Organism: Penicillium flavigenum. Proteins placed by automatic annotation (unreviewed entries).

Sub-pathway: malonyl-CoA from acetyl-CoA
Step 1 of 1: biotin carboxylase (EC 6.3.4.14); acetyl-CoA carboxylase (EC 6.4.1.2). Genes: PENFLA_c018G03808 (A0A1V6T0A7)
  N(6)-biotinyl-L-lysyl-[protein] + hydrogencarbonate + ATP = N(6)-carboxybiotinyl-L-lysyl-[protein] + ADP + phosphate + H(+) [RHEA:13501]
  hydrogencarbonate + acetyl-CoA + ATP = malonyl-CoA + ADP + phosphate + H(+) [RHEA:11308]

Pathway: malonyl-CoA biosynthesis (lipid metabolism) in Penicillium flavigenum.
